Organism: Granulosicoccus antarcticus IMCC3135, genome GCF_002215215.1 (Gammaproteobacteria); 7 of 7 orthologous groups of one pathway present.

- SsuD, Pyrimidine monooxygenase RutA (COG2141; EC 1.14.99.46): IMCC3135_RS09645 (WP_088921774.1, 429 aa), IMCC3135_RS12390 (WP_088917900.1, 385 aa), IMCC3135_RS13130 (WP_088918034.1, 373 aa), IMCC3135_RS19330 (WP_088919099.1, 339 aa), IMCC3135_RS20320 (WP_088919264.1, 330 aa)
- PncA, Ureidoacrylate amidohydrolase (COG1335; EC 3.5.1.110): IMCC3135_RS03540 (WP_088921663.1, 180 aa), IMCC3135_RS12035 (WP_088917831.1, 205 aa), IMCC3135_RS13315 (WP_088918066.1, 223 aa), IMCC3135_RS19040 (WP_088919047.1, 226 aa), IMCC3135_RS29565 (WP_088920857.1, 236 aa), IMCC3135_RS30165 (WP_088920960.1, 201 aa)
- RidA, Enamine deaminase RidA (COG0251; EC 3.5.99.10): IMCC3135_RS02915 (WP_088916220.1, 491 aa), IMCC3135_RS07125 (WP_088916980.1, 114 aa), IMCC3135_RS14460 (WP_088918272.1, 137 aa), IMCC3135_RS14760 (WP_088918325.1, 131 aa), IMCC3135_RS18925 (WP_088919029.1, 138 aa), IMCC3135_RS27975 (WP_205737747.1, 140 aa), IMCC3135_RS31085 (WP_088922181.1, 114 aa), IMCC3135_RS32700 (WP_088921416.1, 127 aa)
- NfnB, Malonic semialdehyde reductase (COG0778; EC 1.1.1.298): IMCC3135_RS03495 (WP_088916324.1, 232 aa), IMCC3135_RS05435 (WP_088916678.1, 233 aa), IMCC3135_RS06560 (WP_088916877.1, 249 aa), IMCC3135_RS12565 (WP_088917930.1, 240 aa), IMCC3135_RS16610 (WP_088918643.1, 226 aa), IMCC3135_RS29960 (WP_236994693.1, 221 aa)
- YdfG, 3-hydroxy acid dehydrogenase (COG4221; 1.1.1.298;EC 1.1.1.381): IMCC3135_RS02325 (WP_088916117.1, 235 aa), IMCC3135_RS16745 (WP_088918661.1, 245 aa), IMCC3135_RS28655 (WP_088920699.1, 253 aa), IMCC3135_RS30470 (WP_088921019.1, 242 aa)
- RutF, NADH-flavin reductase (COG1853; EC 1.5.1.42): IMCC3135_RS08115 (WP_088917147.1, 165 aa), IMCC3135_RS12395 (WP_157735944.1, 184 aa), IMCC3135_RS13135 (WP_205738027.1, 313 aa), IMCC3135_RS23190 (WP_088919756.1, 202 aa), IMCC3135_RS30265 (WP_088920979.1, 220 aa)
- UraA, Xanthine/uracil permease (COG2233): IMCC3135_RS20925 (WP_088919368.1, 464 aa)

Pathway or system: Pyrimidine degradation.
